5-phospho-alpha-D-ribose 1-diphosphate biosynthesis in Clostridium tagluense

Class: Metabolic intermediate biosynthesis. Proteins placed by automatic annotation (unreviewed entries).

Sub-pathway: 5-phospho-alpha-D-ribose 1-diphosphate from D-ribose 5-phosphate (route I)
Step 1 of 1: ribose-phosphate diphosphokinase (EC 2.7.6.1). Genes: prsA_2 (Ctaglu_08350, A0A401UIC0)
  D-ribose 5-phosphate + ATP = 5-phospho-alpha-D-ribose 1-diphosphate + AMP + H(+) [RHEA:15609]
